Triacylglycerol biosynthesis in Vibrio hangzhouensis

Class: Glycerolipid metabolism. Proteins placed by automatic annotation (unreviewed entries).

Member: diacylglycerol O-acyltransferase (EC 2.3.1.20). Genes: SAMN04488244_11250 (A0A1H5ZL19)
  an acyl-CoA + a 1,2-diacyl-sn-glycerol = a triacyl-sn-glycerol + CoA [RHEA:10868]
